L-methionine biosynthesis via de novo pathway in Rhizobium johnstonii 3841

Class: Amino-acid biosynthesis. Proteins placed by automatic annotation (unreviewed entries).

Sub-pathway: L-homocysteine from O-succinyl-L-homoserine
Step 1 of 1. Genes: metZ (RL0554, Q1MLV5)
  O-succinyl-L-homoserine + hydrogen sulfide = L-homocysteine + succinate [RHEA:27826]

Sub-pathway: L-homoserine from L-aspartate
Step 1 of 3: aspartate kinase (EC 2.7.2.4). Genes: aspC (RL4284, Q1MBB0)
  L-aspartate + ATP = 4-phospho-L-aspartate + ADP [RHEA:23776]
Step 2 of 3: aspartate-semialdehyde dehydrogenase (EC 1.2.1.11). Genes: asd (RL4715, Q1MA42)
  L-aspartate 4-semialdehyde + phosphate + NADP(+) = 4-phospho-L-aspartate + NADPH + H(+) [RHEA:24284]

Sub-pathway: L-methionine from L-homocysteine (MetH route)
Step 1 of 1: methionine synthase (EC 2.1.1.13). Genes: metH (RL3362, Q1MDX8)
  (6S)-5-methyl-5,6,7,8-tetrahydrofolate + L-homocysteine = (6S)-5,6,7,8-tetrahydrofolate + L-methionine [RHEA:11172]

Not placed at a step:
Other members. Genes: hom2 (pRL80071, Q1M9E6), hom1 (RL2097, Q1MHH4)
